# Human papillomavirus infection - Myotis davidii (David's myotis)
KEGG pathway myd05165
Organism: Myotis davidii (David's myotis) (Eukaryotes > Animals > Mammals > Chiroptera)
Projected from a reference pathway through KEGG orthologs, so not all of it need apply to this organism.
Class: Human Diseases > Infectious disease: viral

Human papillomavirus (HPV) is a non-enveloped, double-stranded DNA virus. HPV infect mucoal and cutaneous epithelium resulting in several types of pathologies, most notably, cervical cancer. All types of HPV share a common genomic structure and encode eight proteins: E1, E2, E4, E5, E6, and E7 (early) and L1 and L2 (late). It has been demonstrated that E1 and E2 are involved in viral transcription and replication. The functions of the E4 protein is not yet fully understood. E5, E6, and E7 act as oncoproteins. E5 inhibits the V-ATPase, prolonging EGFR signaling and thereby promoting cell proliferation. The expression of E6 and E7 not only inhibits the tumor suppressors p53 and Rb, but also alters additional signalling pathways. Among these pathways, PI3K/Akt signalling cascade plays a very important role in HPV-induced carcinogenesis. The L1 and L2 proteins form icosahedral capsids for progeny virion generation.

Interactions and regulation (reference wiring, genes placed by orthology)
WNT1 group (WNT1, WNT2, WNT2B, WNT3, WNT3A, WNT4, WNT5B, WNT5A, WNT6, WNT8B, WNT8A, WNT9A, WNT9B, WNT10A, WNT10B, WNT11, WNT16, 102758002 [WNT7]) activates FZD1 group (FZD1, FZD7, FZD2, FZD3, FZD4, FZD8, FZD5, FZD6, FZD9).
FZD1 group activates DVL3/DVL1/DVL2.
DVL3/DVL1/DVL2 inhibits GSK3B.
The complex of GSK3B + AXIN1/AXIN2 + APC/APC2 inhibits CTNNB1.
The complex of PARD6G/PARD6A/PARD6B + PRKCI/PRKCZ + CDC42 + PARD3 binds the complex of MAGI1 + PTEN.
UBE3A inhibits the complex of CRB3 + PATJ + PALS1, the complex of MAGI1 + PTEN and the complex of DLG1/DLG2/DLG3 + LLGL2/LLGL1.
TLR3 activates TICAM1.
TICAM1 activates TRAF3.
TRAF3 activates the complex of IKBKE + TBK1.
The complex of IKBKE + TBK1 activates IRF3.
IRF3 induces expression of IFNB1.
UBE3A activates CTNNB1.
CTNNB1 binds TERT.
TERT binds TCF7/TCF7L1/TCF7L2.
EP300/CREBBP activates TP53.
TADA3 activates TP53.
VWF group (VWF, THBS1, THBS4, THBS3, THBS2, COMP, FN1, COL1A2, COL1A1, COL2A1, COL4A2, COL4A1, COL4A4, COL4A3, COL4A5, COL4A6, COL6A2, COL6A3, COL6A1, COL6A5, COL6A6, COL9A1, COL9A2, COL9A3, LAMA2, LAMA1, LAMA3, LAMA5, LAMA4, LAMB1, LAMB2, LAMB3, LAMB4, LAMC1, LAMC2, LAMC3, CHAD, RELN, SPP1, VTN, TNXB, TNC, TNR, TNN, IBSP, 102761905 [COL6A], 102774233 [LAMA3_5], 107184686 [LAMA3_5]) activates the complex of ITGA1 group (ITGA1, ITGA2, ITGA2B, ITGA3, ITGA4, ITGA5, ITGA6, ITGA7, ITGA8, ITGA9, ITGA10, ITGAV) + ITGB1 group (ITGB1, ITGB3, ITGB4, ITGB5, ITGB6, ITGB7, ITGB8) + PTK2.
TNF activates TNFRSF1A.
FASLG activates FAS.
FAS activates FADD.
FADD activates CASP8.
CASP8 activates CASP3.
TRADD activates FADD.
PTK2 activates PXN.
PTEN inhibits Phosphatidylinositol-3,4,5-trisphosphate.
Phosphatidylinositol-3,4,5-trisphosphate activates AKT3/AKT2.
AKT3/AKT2 inhibits the complex of TSC1 + TSC2 and FOXO1.
AKT3/AKT2 inhibits BAD and GSK3B by phosphorylation.
AKT3/AKT2 activates IKBKG/CHUK/IKBKB and MDM2 by phosphorylation.
AKT3/AKT2 indirectly activates VEGFA.
The complex of TSC1 + TSC2 inhibits RHEB.
RHEB activates MTOR.
MTOR activates RPS6KB2/RPS6KB1 by phosphorylation.
MTOR inhibits EIF4EBP1 by phosphorylation.
IKBKG/CHUK/IKBKB indirectly activates NFKB1/RELA.
GSK3B inhibits CCND1 by phosphorylation.
FOXO1 induces expression of CDKN1B and CDKN1A.
CDKN1A inhibits the complex of CDK2 + CCNE2/CCNE1.
The complex of CDK2 + CCNE2/CCNE1 activates RB1/RBL1/RBL2.
RB1/RBL1/RBL2 dissociates from E2F1.
E2F1 induces expression of CCNA1/CCNA2 and CCNE2/CCNE1.
CDKN1B inhibits the complex of CDK4/CDK6 + CCND1/CCND2/CCND3 and the complex of CDK2 + CCNE2/CCNE1.
The complex of CDK4/CDK6 + CCND1/CCND2/CCND3 activates RB1/RBL1/RBL2.
MDM2 inhibits TP53.
UBE3A inhibits the complex of TSC1 + TSC2 by phosphorylation.
PPP2CA group (PPP2CA, PPP2CB, PPP2R1B, PPP2R1A, PPP2R2A, PPP2R2B, PPP2R2D, PPP2R2C, PPP2R3A, PPP2R3C, PPP2R5C, PPP2R5D, PPP2R5B, PPP2R5A, PPP2R5E) inhibits AKT3/AKT2.
UBE3A inhibits TP53.
TP53 induces expression of CDKN1B and CDKN1A.
PSMC1 activates RB1/RBL1/RBL2.
PDGFRB activates PIK3CA group (PIK3CA, PIK3CB, PIK3CD, PIK3R1, PIK3R3, PIK3R2) and GRB2.
PIK3CA group activates Phosphatidylinositol-3,4,5-trisphosphate.
GRB2 activates SOS2/SOS1.
SOS2/SOS1 activates HRAS/KRAS/NRAS.
HRAS/KRAS/NRAS activates RAF1.
RAF1 activates MAP2K1/MAP2K2 by phosphorylation.
MAP2K1/MAP2K2 activates MAPK1/MAPK3 by phosphorylation.
EGF activates EGFR.
EGFR activates GRB2.
EGFR induces expression of PTGS2.
EGFR indirectly activates PIK3CA group.
PTGS2 activates Prostaglandin E2.
ATP6V1A group (ATP6V1A, ATP6V1B2, ATP6V1B1, ATP6V1C1, ATP6V1C2, ATP6V1D, ATP6V1E2, ATP6V1E1, ATP6V1F, ATP6V1G1, ATP6V1G3, ATP6V1G2, ATP6V1H, ATP6V0A1, ATP6V0A4, TCIRG1, ATP6V0A2, ATP6V0D1, ATP6V0D2, ATP6V0E1, ATP6V0C, ATP6V0B, ATP6AP1, 102774425 [ATPeV0C]) inhibits EGFR.
UBE3A inhibits NFX1.
NFX1 represses expression of TERT.
The complex of HDAC1/HDAC2 + CHD4 inhibits IRF1.
IRF1 induces expression of IFNB1.
Prostaglandin E2 activates PTGER4.
PTGER4 activates 102774843 [GNAS]/102775507 [GNAS].
102774843 [GNAS]/102775507 [GNAS] indirectly activates 3',5'-Cyclic AMP.
3',5'-Cyclic AMP activates PRKACA/PRKACB/102759840 [PKA].
PRKACA/PRKACB/102759840 [PKA] activates CREB1 group (CREB1, CREB3, CREB3L3, CREB3L1, CREB3L4, CREB3L2, CREB5).
PRKACA/PRKACB/102759840 [PKA] inhibits BAX by phosphorylation.
CREB1 group induces expression of PTGER4.
IFNB1/102766079 [IFNA] activates the complex of IFNAR1 + IFNAR2.
The complex of IFNAR1 + IFNAR2 activates STAT2.
The complex of IFNAR1 + IFNAR2 binds JAK1 and TYK2.
STAT2 binds STAT1.
STAT1 binds STAT2.
IRF9 binds the complex of STAT1 + STAT2.
The complex of STAT1 + STAT2 induces expression of OASL, MX2/MX1 and ISG15.
JAG1 activates NOTCH1 group (NOTCH1, NOTCH2, NOTCH3, NOTCH4).
LFNG/MFNG inhibits NOTCH1 group.
The complex of NFX1 + PSEN1 indirectly induces expression of NOTCH1 group.
The complex of NOTCH1 group + RBPJL/RBPJ + MAML3/MAML1/MAML2 induces expression of HES1/HES7/HES6 and HEY1/HEYL/HEY2.

Genes
WNT2 (102752980): Wnt family member 2 [K00182]
WNT2B (102765024): Wnt family member 2B [K00182]
WNT3 (102767612): Wnt family member 3 [K00312]
WNT3A (102774271): Wnt family member 3A [K00312]
WNT4 (102756007): Wnt family member 4 [K00408]
WNT5B (102755774): protein Wnt-5b [K00444]
WNT5A (102771010): Wnt family member 5A [K00444]
WNT6 (102757803): Wnt family member 6 [K00445]
102758002: wingless-type MMTV integration site family, member 7 [K00572]
WNT8B (102758435): Wnt family member 8B [K00714]
WNT8A (102763548): Wnt family member 8A [K00714]
PKM (102757844): pyruvate kinase, muscle [K00873; EC 2.7.1.40]
PIK3CA (102758951): phosphatidylinositol-4,5-bisphosphate 3-kinase catalytic subunit alpha [K00922; EC 2.7.1.153]
PIK3CB (102764343): phosphatidylinositol-4,5-bisphosphate 3-kinase catalytic subunit beta [K00922; EC 2.7.1.153]
PIK3CD (102766356): phosphatidylinositol-4,5-bisphosphate 3-kinase catalytic subunit delta [K00922; EC 2.7.1.153]
WNT9A (102765562): Wnt family member 9A [K01064]
WNT9B (102767329): Wnt family member 9B [K01064]
PTEN (102755323): phosphatase and tensin homolog [K01110; EC 3.1.3.16, 3.1.3.48, 3.1.3.67]
WNT10A (102762164): Wnt family member 10A [K01357]
WNT10B (102765167): Wnt family member 10B [K01357]
WNT11 (102755181): Wnt family member 11 [K01384]
WNT16 (102773494): Wnt family member 16 [K01558]
APC (102751934): APC, WNT signaling pathway regulator [K02085]
APC2 (102768246): APC2, WNT signaling pathway regulator [K02085]
CDK4 (102758995): cyclin dependent kinase 4 [K02089; EC 2.7.11.22]
CDK6 (102760528): cyclin dependent kinase 6 [K02091; EC 2.7.11.22]
CTNNB1 (102773658): catenin beta 1 [K02105]
ATP6V1H (102758571): ATPase H+ transporting V1 subunit H [K02144]
ATP6V1A (102758035): ATPase H+ transporting V1 subunit A [K02145; EC 7.1.2.2]
ATP6V0D1 (102751351): ATPase H+ transporting V0 subunit d1 [K02146]
ATP6V0D2 (102764584): ATPase H+ transporting V0 subunit d2 [K02146]
ATP6V1B2 (102759282): ATPase H+ transporting V1 subunit B2 [K02147]
ATP6V1B1 (102767647): ATPase H+ transporting V1 subunit B1 [K02147]
ATP6V1C1 (102761192): ATPase H+ transporting V1 subunit C1 [K02148]
ATP6V1C2 (102762550): ATPase H+ transporting V1 subunit C2 [K02148]
ATP6V1D (102768521): ATPase H+ transporting V1 subunit D [K02149]
ATP6V1E2 (102754411): ATPase H+ transporting V1 subunit E2 [K02150]
ATP6V1E1 (102759586): ATPase H+ transporting V1 subunit E1 [K02150]
ATP6V1F (102756150): ATPase H+ transporting V1 subunit F [K02151]
ATP6V1G1 (102753170): ATPase H+ transporting V1 subunit G1 [K02152]
ATP6V1G3 (102757838): ATPase H+ transporting V1 subunit G3 [K02152]
ATP6V1G2 (102758131): ATPase H+ transporting V1 subunit G2 [K02152]
ATP6V0E1 (102752718): ATPase H+ transporting V0 subunit e1 [K02153]
ATP6V0A1 (102752608): ATPase H+ transporting V0 subunit a1 [K02154]
ATP6V0A4 (102757306): ATPase H+ transporting V0 subunit a4 [K02154]
TCIRG1 (102761519): T-cell immune regulator 1, ATPase H+ transporting V0 subunit a3 [K02154]
ATP6V0A2 (102762561): ATPase H+ transporting V0 subunit a2 [K02154]
ATP6V0C (102753130): ATPase H+ transporting V0 subunit c [K02155]
102774425: V-type H+-transporting ATPase 16kDa proteolipid subunit [K02155]
AXIN1 (102759594): axin 1 [K02157]
BAD (102771665): BCL2 associated agonist of cell death [K02158]
BAX (102761803): BCL2 associated X, apoptosis regulator [K02159]
CASP3 (102760961): caspase 3 [K02187; EC 3.4.22.56]
CDK2 (102756838): cyclin dependent kinase 2 [K02206; EC 2.7.11.22]
FZD2 (102767458): frizzled class receptor 2 [K02235]
FZD3 (102763646): frizzled class receptor 3 [K02329]
DVL3 (102751460): dishevelled segment polarity protein 3 [K02353]
DVL1 (102770215): dishevelled segment polarity protein 1 [K02353]
DVL2 (102771718): dishevelled segment polarity protein 2 [K02353]
FZD4 (102762695): frizzled class receptor 4 [K02354]
FADD (102756704): Fas associated via death domain [K02373]
FZD8 (102758221): frizzled class receptor 8 [K02375]
FZD5 (102765585): frizzled class receptor 5 [K02375]
FZD6 (102760913): frizzled class receptor 6 [K02376]
FZD1 (102758820): frizzled class receptor 1 [K02432]
FZD7 (102770529): frizzled class receptor 7 [K02432]
NFKB1 (102770715): nuclear factor kappa B subunit 1 [K02580]
NOTCH1 (102759072): notch 1 [K02599]
TCF7 (102757003): transcription factor 7 (T-cell specific, HMG-box) [K02620]
PIK3R1 (102753036): phosphoinositide-3-kinase regulatory subunit 1 [K02649]
PIK3R3 (102760468): phosphoinositide-3-kinase regulatory subunit 3 [K02649]
PIK3R2 (102763670): phosphoinositide-3-kinase regulatory subunit 2 [K02649]
HRAS (102762537): HRas proto-oncogene, GTPase [K02833]
FZD9 (102761920): frizzled class receptor 9 [K02842]
PSMC1 (102755508): proteasome 26S subunit, ATPase 1 [K03062]
GSK3B (102751662): glycogen synthase kinase 3 beta [K03083; EC 2.7.11.26]
SOS2 (102763262): SOS Ras/Rho guanine nucleotide exchange factor 2 [K03099]
SOS1 (102768105): SOS Ras/Rac guanine nucleotide exchange factor 1 [K03099]
TBP (102754954): TATA-box binding protein [K03120]
TBPL2 (102755572): TATA-box binding protein like 2 [K03120]
TBPL1 (102766792): TATA-box binding protein like 1 [K03120]
TNF (102758774): tumor necrosis factor [K03156]
TNFRSF1A (102768884): TNF receptor superfamily member 1A [K03158]
TRADD (102757347): TNFRSF1A associated via death domain [K03171]
TRAF3 (102771530): TNF receptor associated factor 3 [K03174]
WNT1 (102764877): Wnt family member 1 [K03209]
PPP2R1B (102758648): protein phosphatase 2 scaffold subunit Abeta [K03456]
PPP2R1A (102762854): protein phosphatase 2 scaffold subunit Aalpha [K03456]
ATP6V0B (102774280): ATPase H+ transporting V0 subunit b [K03661]
ATP6AP1 (102775007): ATPase H+ transporting accessory protein 1 [K03662]
VWF (102769477): von Willebrand factor [K03900]
PARD3 (102758013): par-3 family cell polarity regulator [K04237]
PTGER4 (102764028): prostaglandin E receptor 4 [K04261]
102759840: cGMP-dependent protein kinase 1 [K04345; EC 2.7.11.11]
PRKACA (102772218): protein kinase cAMP-activated catalytic subunit alpha [K04345; EC 2.7.11.11]
PRKACB (102773780): protein kinase cAMP-activated catalytic subunit beta [K04345; EC 2.7.11.11]
PPP2R2A (102756870): protein phosphatase 2 regulatory subunit Balpha [K04354]
PPP2R2B (102772844): protein phosphatase 2 regulatory subunit Bbeta [K04354]
PPP2R2D (102773953): protein phosphatase 2 regulatory subunit Bdelta [K04354]
PPP2R2C (102774976): protein phosphatase 2 regulatory subunit Bgamma [K04354]
EGF (102758044): epidermal growth factor [K04357]
EGFR (102775204): epidermal growth factor receptor [K04361; EC 2.7.10.1]
GRB2 (102754991): growth factor receptor bound protein 2 [K04364]
RAF1 (102772748): Raf-1 proto-oncogene, serine/threonine kinase [K04366; EC 2.7.11.1]
MAP2K1 (102763997): mitogen-activated protein kinase kinase 1 [K04368; EC 2.7.12.2]
MAP2K2 (102757282): mitogen-activated protein kinase kinase 2 [K04369; EC 2.7.12.2]
MAPK1 (102769037): mitogen-activated protein kinase 1 [K04371; EC 2.7.11.24]
MAPK3 (102775211): mitogen-activated protein kinase 3 [K04371; EC 2.7.11.24]
PPP2CA (102762679): protein phosphatase 2 catalytic subunit alpha [K04382; EC 3.1.3.16]
PPP2CB (102771922): protein phosphatase 2 catalytic subunit beta [K04382; EC 3.1.3.16]
AXIN2 (102760211): axin 2 [K04385]
FASLG (102759597): Fas ligand [K04389]
FAS (102760302): Fas cell surface death receptor [K04390]
CDC42 (102758165): cell division cycle 42 [K04393]
CASP8 (102761550): caspase 8 [K04398; EC 3.4.22.61]
TP53 (102759012): tumor protein p53 [K04451]
AKT3 (102772266): AKT serine/threonine kinase 3 [K04456; EC 2.7.11.1]
AKT2 (102773065): AKT serine/threonine kinase 2 [K04456; EC 2.7.11.1]
CHUK (102760888): conserved helix-loop-helix ubiquitous kinase [K04467; EC 2.7.11.10]
TCF7L1 (102768915): transcription factor 7 like 1 [K04490]
TCF7L2 (102767014): transcription factor 7 like 2 [K04491]
EP300 (102760017): E1A binding protein p300 [K04498; EC 2.3.1.48]
CREBBP (102773412): CREB binding protein [K04498; EC 2.3.1.48]
CCND1 (102759793): cyclin D1 [K04503]
PSEN1 (102773904): presenilin 1 [K04505; EC 3.4.23.-]
102774843: guanine nucleotide-binding protein G(s) subunit alpha [K04632]
102775507: guanine nucleotide-binding protein G(s) subunit alpha [K04632]
THBS4 (102752804): thrombospondin 4 [K04659]
THBS3 (102759156): thrombospondin 3 [K04659]
THBS2 (102759906): thrombospondin 2 [K04659]
COMP (102770367): cartilage oligomeric matrix protein [K04659]
RBL1 (102755658): RB transcriptional corepressor like 1 [K04681]
RPS6KB2 (102763828): ribosomal protein S6 kinase B2 [K04688; EC 2.7.11.1]
RPS6KB1 (102775361): ribosomal protein S6 kinase B1 [K04688; EC 2.7.11.1]
IRF9 (102768335): interferon regulatory factor 9 [K04693]
ATM (102764679): ATM serine/threonine kinase [K04728; EC 2.7.11.1]
RELA (102770704): RELA proto-oncogene, NF-kB subunit [K04735]
PDGFRB (102764172): platelet derived growth factor receptor beta [K05089; EC 2.7.10.1]
IFNAR1 (102772617): interferon alpha and beta receptor subunit 1 [K05130]
IFNAR2 (102772901): interferon alpha and beta receptor subunit 2 [K05131]
TLR3 (102769140): toll like receptor 3 [K05401]
TBK1 (102769631): TANK binding kinase 1 [K05410; EC 2.7.11.10]
IRF3 (102760165): interferon regulatory factor 3 [K05411]
102766079: interferon alpha [K05414]
IFNB1 (102765800): interferon beta 1 [K05415]
VEGFA (102771975): vascular endothelial growth factor A [K05448]
MAGI1 (102752545): membrane associated guanylate kinase, WW and PDZ domain containing 1 [K05631]
LAMC1 (102757457): laminin subunit gamma 1 [K05635]
LAMB1 (102774918): laminin subunit beta 1 [K05636]
LAMA2 (102770077): laminin subunit alpha 2 [K05637]
LAMA1 (102773720): laminin subunit alpha 1 [K05637]
FN1 (102753951): fibronectin 1 [K05717]
ITGB1 (102757018): integrin subunit beta 1 [K05719]
PTK2 (102754742): protein tyrosine kinase 2 [K05725; EC 2.7.10.2]
PXN (102770591): paxillin [K05760]
TICAM1 (102754468): toll like receptor adaptor molecule 1 [K05842]
CREB1 (102754892): cAMP responsive element binding protein 1 [K05870]
LFNG (102764930): fringe [K05948; EC 2.4.1.222]
MFNG (102767457): fringe [K05948; EC 2.4.1.222]
JAG1 (102754312): jagged 1 [K06052]
RBPJL (102767994): recombination signal binding protein for immunoglobulin kappa J region like [K06053]
RBPJ (102768470): recombination signal binding protein for immunoglobulin kappa J region [K06053]
HES1 (102755556): hes family bHLH transcription factor 1 [K06054]
MAML3 (102753315): mastermind like transcriptional coactivator 3 [K06061]
MAML1 (102754119): mastermind like transcriptional coactivator 1 [K06061]
MAML2 (102767217): mastermind like transcriptional coactivator 2 [K06061]
HDAC1 (102764610): histone deacetylase 1 [K06067; EC 3.5.1.98]
HDAC2 (102773716): histone deacetylase 2 [K06067; EC 3.5.1.98]
PRKCI (102771436): protein kinase C iota [K06069; EC 2.7.11.13]
CRB3 (102768818): crumbs 3 [K06090]
PALS1 (102768043): MAGUK p55 subfamily member 5 [K06091]
PATJ (102774903): InaD-like protein [K06092]
PARD6G (102755645): par-6 family cell polarity regulator gamma [K06093]
PARD6A (102766949): par-6 family cell polarity regulator alpha [K06093]
PARD6B (102771222): par-6 family cell polarity regulator beta [K06093]
LLGL2 (102753870): LLGL2, scribble cell polarity complex component [K06094]
LLGL1 (102763152): LLGL1, scribble cell polarity complex component [K06094]
COL1A2 (102770947): collagen type I alpha 2 chain [K06236]
COL1A1 (102772822): collagen type I alpha 1 chain [K06236]
COL4A2 (102752490): collagen type IV alpha 2 chain [K06237]
COL4A1 (102752777): collagen type IV alpha 1 chain [K06237]
COL4A4 (102764359): collagen type IV alpha 4 chain [K06237]
COL4A3 (102764638): collagen type IV alpha 3 chain [K06237]
COL4A5 (102768696): collagen type IV alpha 5 chain [K06237]
COL4A6 (102774545): collagen type IV alpha 6 chain [K06237]
COL6A2 (102756186): collagen type VI alpha 2 chain [K06238]
COL6A3 (102758253): collagen type VI alpha 3 chain [K06238]
COL6A1 (102761570): collagen type VI alpha 1 chain [K06238]
102761905: collagen alpha-4(VI) chain [K06238]
COL6A5 (102768549): collagen type VI alpha 5 chain [K06238]
COL6A6 (102768839): collagen type VI alpha 6 chain [K06238]
LAMA3 (102772050): laminin subunit alpha-3 [K06240]
102774233: laminin subunit alpha-3-like [K06240]
LAMA5 (102774792): laminin subunit alpha 5 [K06240]
107184686: laminin subunit alpha-3-like [K06240]
LAMA4 (102773988): laminin subunit alpha 4 [K06241]
LAMB2 (102765623): laminin subunit beta 2 [K06243]
LAMB3 (102772410): laminin subunit beta 3 [K06244]
LAMB4 (102774343): laminin subunit beta 4 [K06245]
LAMC2 (102756895): laminin subunit gamma 2 [K06246]
LAMC3 (102762957): laminin subunit gamma 3 [K06247]
CHAD (102768490): chondroadherin [K06248]
RELN (102775302): reelin [K06249; EC 3.4.21.-]
SPP1 (102762154): secreted phosphoprotein 1 [K06250]
VTN (102762559): vitronectin [K06251]
TNXB (102751272): tenascin XB [K06252]
TNC (102754571): tenascin C [K06252]
TNR (102766266): tenascin R [K06252]
TNN (102770687): tenascin N [K06252]
IBSP (102767579): integrin binding sialoprotein [K06253]
ITGA2B (102767172): integrin subunit alpha 2b [K06476]
ITGA1 (102759756): integrin subunit alpha 1 [K06480]
ITGA2 (102760052): integrin subunit alpha 2 [K06481]
ITGA3 (102751287): integrin subunit alpha 3 [K06482]
ITGA4 (102765676): integrin subunit alpha 4 [K06483]
ITGA5 (102775400): integrin subunit alpha 5 [K06484]
ITGA6 (102771141): integrin subunit alpha 6 [K06485]
ITGAV (102763517): integrin subunit alpha V [K06487]
ITGB3 (102761706): integrin subunit beta 3 [K06493]
ITGB4 (102761395): integrin subunit beta 4 [K06525]
ITGA7 (102773890): integrin subunit alpha 7 [K06583]
ITGA8 (102760985): integrin subunit alpha 8 [K06584]
ITGA9 (102760930): integrin subunit alpha 9 [K06585]
ITGA10 (102772965): integrin subunit alpha 10 [K06586]
ITGB5 (102754300): integrin subunit beta 5 [K06588]
ITGB6 (102758665): integrin subunit beta 6 [K06589]
ITGB7 (102754396): integrin subunit beta 7 [K06590]
ITGB8 (102762898): integrin subunit beta 8 [K06591]
RB1 (102766251): RB transcriptional corepressor 1 [K06618]
CDKN1B (102767192): cyclin dependent kinase inhibitor 1B [K06624]
CDKN1A (102773038): cyclin dependent kinase inhibitor 1A [K06625]
CCNE2 (102763547): cyclin E2 [K06626]
CCNE1 (102769827): cyclin E1 [K06626]
CCNA1 (102752341): cyclin A1 [K06627]
CCNA2 (102758841): cyclin A2 [K06627]
ATR (102767838): ATR serine/threonine kinase [K06640; EC 2.7.11.1]
MDM2 (102771162): MDM2 proto-oncogene [K06643; EC 2.3.2.27]
102752096: HLA class I histocompatibility antigen, B-7 alpha chain [K06751]
102754820: BOLA class I histocompatibility antigen, alpha chain BL3-7-like [K06751]
102765334: patr class I histocompatibility antigen, A-2 alpha chain [K06751]
102770250: HLA class I histocompatibility antigen, B-67 alpha chain-like [K06751]
FOXO1 (102766094): forkhead box O1 [K07201]
MTOR (102766933): mechanistic target of rapamycin [K07203; EC 2.7.11.1]
EIF4EBP1 (102758662): eukaryotic translation initiation factor 4E binding protein 1 [K07205]
TSC1 (102752713): tuberous sclerosis 1 [K07206]
TSC2 (102770093): tuberous sclerosis 2 [K07207]
RHEB (102758475): Ras homolog enriched in brain [K07208]
IKBKB (102773824): inhibitor of nuclear factor kappa B kinase subunit beta [K07209; EC 2.7.11.10]
IKBKG (102772051): inhibitor of nuclear factor kappa B kinase subunit gamma [K07210]
IKBKE (102760291): inhibitor of nuclear factor kappa B kinase subunit epsilon [K07211; EC 2.7.11.10]
KRAS (102762284): KRAS proto-oncogene, GTPase [K07827]
NRAS (102761492): neuroblastoma RAS viral oncogene homolog [K07828]
COL9A1 (102764185): collagen type IX alpha 1 chain [K08131]
COL9A2 (102767565): collagen type IX alpha 2 chain [K08131]
COL9A3 (102773089): collagen type IX alpha 3 chain [K08131]
CSNK1A1L (102760665): casein kinase 1 alpha 1 like [K08957; EC 2.7.11.1]
CSNK1A1 (102761038): casein kinase 1 alpha 1 [K08957; EC 2.7.11.1]
CREB5 (102769297): cAMP responsive element binding protein 5 [K09047]
CREB3 (102762431): cAMP responsive element binding protein 3 [K09048]
CREB3L3 (102764297): cAMP responsive element binding protein 3 like 3 [K09048]
CREB3L1 (102768092): cAMP responsive element binding protein 3 like 1 [K09048]
CREB3L4 (102772259): cAMP responsive element binding protein 3 like 4 [K09048]
CREB3L2 (102773515): cAMP responsive element binding protein 3 like 2 [K09048]
HES7 (102752551): hes family bHLH transcription factor 7 [K09087]
HES6 (102759095): hes family bHLH transcription factor 6 [K09087]
HEY1 (102752215): hes related family bHLH transcription factor with YRPW motif 1 [K09091]
HEYL (102763700): hes related family bHLH transcription factor with YRPW motif-like [K09091]
HEY2 (102773981): hes related family bHLH transcription factor with YRPW motif 2 [K09091]
IRF1 (102766150): interferon regulatory factor 1 [K09444]
CCND2 (102755701): cyclin D2 [K10151]
CCND3 (102756923): cyclin D3 [K10152]
TUBG1 (102754755): tubulin gamma [K10389]
TUBG2 (102763638): tubulin gamma [K10389]
UBE3A (102755304): ubiquitin protein ligase E3A [K10587; EC 2.3.2.26]
UBR4 (102755000): ubiquitin protein ligase E3 component n-recognin 4 [K10691; EC 2.3.2.27]
TERT (102760152): telomerase reverse transcriptase [K11126; EC 2.7.7.49]
JAK1 (102756517): Janus kinase 1 [K11217; EC 2.7.10.2]
TYK2 (102751430): tyrosine kinase 2 [K11219; EC 2.7.10.2]
STAT1 (102757059): signal transducer and activator of transcription 1 [K11220]
STAT2 (102766233): signal transducer and activator of transcription 2 [K11221]
TADA3 (102761750): transcriptional adapter 3 [K11315]
PPP2R3A (102753112): protein phosphatase 2 regulatory subunit B''alpha [K11583]
PPP2R3C (102765775): protein phosphatase 2 regulatory subunit B''gamma [K11583]
PPP2R5C (102758104): protein phosphatase 2 regulatory subunit B'gamma [K11584]
PPP2R5D (102761846): protein phosphatase 2 regulatory subunit B'delta [K11584]
PPP2R5B (102767336): protein phosphatase 2 regulatory subunit B'beta [K11584]
PPP2R5A (102767522): protein phosphatase 2 regulatory subunit B'alpha [K11584]
PPP2R5E (102773081): protein phosphatase 2 regulatory subunit B'epsilon [K11584]
CHD4 (102765090): chromodomain-helicase-DNA-binding protein 4 [K11643; EC 5.6.2.-]
PTGS2 (102774808): prostaglandin-endoperoxide synthase 2 [K11987; EC 1.14.99.1]
DLG2 (102755931): discs large MAGUK scaffold protein 2 [K12075]
DLG1 (102771948): disks large protein 1 [K12076]
ISG15 (102760772): ISG15 ubiquitin-like modifier [K12159]
NFX1 (102757887): nuclear transcription factor, X-box binding 1 [K12236]
NHERF1 (102774436): SLC9A3 regulator 1 [K13365]
BCAP31 (102762269): B-cell receptor-associated protein 31 [K14009]
BAK1 (102764949): BCL2 antagonist/killer 1 [K14021]
OASL (102761049): 2'-5'-oligoadenylate synthase-like protein [K14608]
MX2 (102758137): MX dynamin like GTPase 2 [K14754]
MX1 (102759139): MX dynamin like GTPase 1 [K14754]
RBL2 (102761562): RB transcriptional corepressor like 2 [K16332]
THBS1 (102758170): thrombospondin 1 [K16857]
E2F1 (102759026): E2F transcription factor 1 [K17454]
PRKCZ (102773944): protein kinase C zeta [K18952; EC 2.7.11.13]
COL2A1 (102768294): collagen type II alpha 1 chain [K19719]
NOTCH2 (102772197): notch 2 [K20994]
NOTCH3 (102767944): notch 3 [K20995]
NOTCH4 (102752413): Notch 4 [K20996]
DLG3 (102758577): discs large MAGUK scaffold protein 3 [K21098]
